Organism: Mesorhizobium denitrificans. Proteins placed by automatic annotation (unreviewed entries).

Member: aldose 1-epimerase (EC 5.1.3.3). Genes: DY251_06985 (A0A371XFM6)
  alpha-D-glucose = beta-D-glucose [RHEA:10264]

Pathway: hexose metabolism (carbohydrate metabolism) in Mesorhizobium denitrificans.
